Gluconeogenesis in Novosphingobium resinovorum SA1

Genome GCF_001742225.1 (Alphaproteobacteria); 4 of 6 orthologous groups present.

- PpsA, Phosphoenolpyruvate synthase/pyruvate phosphate dikinase (COG0574; EC 2.7.9.1;EC 2.7.9.2): BES08_RS03735 (WP_036523088.1, 887 aa), BES08_RS23085 (WP_036530141.1, 570 aa)
  pyruvate + phosphate + ATP = phosphoenolpyruvate + AMP + diphosphate + H(+); pyruvate + ATP + H2O = phosphoenolpyruvate + AMP + phosphate + 2 H(+)
- PckA, Phosphoenolpyruvate carboxykinase, ATP-dependent (COG1866; EC 4.1.1.49): BES08_RS04595 (WP_036524618.1, 534 aa)
  oxaloacetate + ATP = phosphoenolpyruvate + ADP + CO2
- Fbp, Fructose-1,6-bisphosphatase (COG0158; EC 3.1.3.11): BES08_RS19190 (WP_036525317.1, 339 aa)
  beta-D-fructose 1,6-bisphosphate + H2O = beta-D-fructose 6-phosphate + phosphate
- SuhB, Archaeal fructose-1,6-bisphosphatase (COG0483; EC 3.1.3.11): BES08_RS02340 (WP_083274566.1, 269 aa), BES08_RS05430 (WP_008828399.1, 273 aa), BES08_RS13400 (WP_069708596.1, 264 aa), BES08_RS15375 (WP_008829615.1, 266 aa)
  beta-D-fructose 1,6-bisphosphate + H2O = beta-D-fructose 6-phosphate + phosphate
Not found in this genome: PckG (COG1274), FbpC (COG3855)
